# Mismatch repair - Anaplasma platys
KEGG pathway aplt03430
Organism: Anaplasma platys (Prokaryotes > Bacteria > Alphaproteobacteria > Anaplasma)
Derived from the reference map by orthology, which does not show that the pathway is active here.
Class: Genetic Information Processing > Replication and repair

[Genes]
  mutS (ANPL_03075): DNA mismatch repair protein MutS [K03555]
  mutL (ANPL_03425): DNA mismatch repair protein MutL [K03572]
  pcrA (ANPL_03275): ATP-dependent DNA helicase PcrA [K03657; EC 5.6.2.4]
  xseA (ANPL_04410): exodeoxyribonuclease 7 large subunit [K03601; EC 3.1.11.6]
  xseB (ANPL_00530): exodeoxyribonuclease 7 small subunit [K03602; EC 3.1.11.6]
  recJ (ANPL_04280): single-stranded-DNA-specific exonuclease RecJ [K07462; EC 3.1.-.-]
  ANPL_03035: single-stranded DNA-binding protein [K03111]
  dnaE1 (ANPL_03600): DNA polymerase III subunit alpha [K02337; EC 2.7.7.7]
  dnaN (ANPL_03925): beta sliding clamp [K02338; EC 2.7.7.7]
  dnaX (ANPL_00075): DNA polymerase III subunit gamma/tau [K02343; EC 2.7.7.7]
  ANPL_03990: DNA polymerase III subunit delta [K02340; EC 2.7.7.7]
  ANPL_02030: DNA polymerase III subunit delta [K02341; EC 2.7.7.7]
  dnaQ (ANPL_02820): DNA polymerase III subunit epsilon [K02342; EC 2.7.7.7]
  ligA (ANPL_00720): DNA ligase [K01972; EC 6.5.1.2]
